A KEGG organism pathway
Organism: Bacillus pacificus (Prokaryotes > Bacteria > Bacilli > Bacillus)
Projected from a reference pathway through KEGG orthologs, so not all of it need apply to this organism.
Only part of this genome's gene assignments is listed here.

Reaction sequence 1
(1) Malonyl-[acyl-carrier protein] => Malonyl-[acp] methyl ester. S-Adenosyl-L-methionine + Malonyl-[acyl-carrier protein] <=> S-Adenosyl-L-homocysteine + Malonyl-[acp] methyl ester (R09543, EC 2.1.1.197). Catalysed by malonyl-CoA O-methyltransferase: bioC (LMD38_06495).
(2) Malonyl-[acp] methyl ester => 3-Ketoglutaryl-[acp] methyl ester. Malonyl-[acp] methyl ester + Malonyl-[acyl-carrier protein] <=> 3-Ketoglutaryl-[acp] methyl ester + CO2 + Acyl-carrier protein (R10115, EC 2.3.1.179). Catalysed by 3-oxoacyl-[acyl-carrier-protein] synthase II: fabF (LMD38_20525).
(3) 3-Ketoglutaryl-[acp] methyl ester => 3-Hydroxyglutaryl-[acp] methyl ester. 3-Ketoglutaryl-[acp] methyl ester + NADPH + H+ <=> 3-Hydroxyglutaryl-[acp] methyl ester + NADP+ (R10116, EC 1.1.1.100). Catalysed by 3-oxoacyl-[acyl-carrier protein] reductase: LMD38_03785, fabG (LMD38_07875), LMD38_08195, fabG (LMD38_09325), LMD38_10355, LMD38_11145, LMD38_17375.
(4) 3-Hydroxyglutaryl-[acp] methyl ester => Enoylglutaryl-[acp] methyl ester. 3-Hydroxyglutaryl-[acp] methyl ester <=> Enoylglutaryl-[acp] methyl ester + H2O (R10117, EC 4.2.1.59). Catalysed by 3-hydroxyacyl-[acyl-carrier-protein] dehydratase: fabZ (LMD38_00440), LMD38_12605.
(5) Enoylglutaryl-[acp] methyl ester => Glutaryl-[acp] methyl ester. Enoylglutaryl-[acp] methyl ester + NADPH + H+ <=> Glutaryl-[acp] methyl ester + NADP+ (R10118, EC 1.3.1.10). Catalysed by enoyl-[acyl-carrier protein] reductase I: fabI (LMD38_20300).
(6) Glutaryl-[acp] methyl ester => 3-Ketopimeloyl-[acp] methyl ester. Glutaryl-[acp] methyl ester + Malonyl-[acyl-carrier protein] <=> 3-Ketopimeloyl-[acp] methyl ester + CO2 + Acyl-carrier protein (R10119, EC 2.3.1.179). Catalysed by 3-oxoacyl-[acyl-carrier-protein] synthase II: fabF.
(7) 3-Ketopimeloyl-[acp] methyl ester => 3-Hydroxypimeloyl-[acp] methyl ester. 3-Ketopimeloyl-[acp] methyl ester + NADPH + H+ <=> 3-Hydroxypimeloyl-[acp] methyl ester + NADP+ (R10120, EC 1.1.1.100). Catalysed by 3-oxoacyl-[acyl-carrier protein] reductase: LMD38_03785, fabG, LMD38_08195, LMD38_10355, LMD38_11145, LMD38_17375.
(8) 3-Hydroxypimeloyl-[acp] methyl ester => Enoylpimeloyl-[acp] methyl ester. 3-Hydroxypimeloyl-[acp] methyl ester <=> Enoylpimeloyl-[acp] methyl ester + H2O (R10121, EC 4.2.1.59). Catalysed by 3-hydroxyacyl-[acyl-carrier-protein] dehydratase: fabZ, LMD38_12605.
(9) Enoylpimeloyl-[acp] methyl ester => Pimeloyl-[acyl-carrier protein] methyl ester. Enoylpimeloyl-[acp] methyl ester + NADPH + H+ <=> Pimeloyl-[acyl-carrier protein] methyl ester + NADP+ (R10122, EC 1.3.1.10). Catalysed by enoyl-[acyl-carrier protein] reductase I: fabI.
(10) Pimeloyl-[acyl-carrier protein] methyl ester => Pimeloyl-[acyl-carrier protein]. Pimeloyl-[acyl-carrier protein] methyl ester + H2O <=> Pimeloyl-[acyl-carrier protein] + Methanol (R09725, EC 3.1.1.85). Catalysed by pimeloyl-[acyl-carrier protein] methyl ester esterase: LMD38_06490.

Reaction sequence 2
(1) Pimeloyl-[acyl-carrier protein] => 8-Amino-7-oxononanoate. Pimeloyl-[acyl-carrier protein] + L-Alanine <=> 8-Amino-7-oxononanoate + Acyl-carrier protein + CO2 (R10124, EC 2.3.1.47). Catalysed by 8-amino-7-oxononanoate synthase: bioF (LMD38_06485).
(2) New starting compound: Pimeloyl-CoA => 8-Amino-7-oxononanoate. Pimeloyl-CoA + L-Alanine <=> 8-Amino-7-oxononanoate + CoA + CO2 (R03210, EC 2.3.1.47). Catalysed by 8-amino-7-oxononanoate synthase: bioF.
(3) 8-Amino-7-oxononanoate => 7,8-Diaminononanoate. S-Adenosyl-L-methionine + 8-Amino-7-oxononanoate <=> S-Adenosyl-4-methylthio-2-oxobutanoate + 7,8-Diaminononanoate (R03231, EC 2.6.1.62). Catalysed by adenosylmethionine---8-amino-7-oxononanoate aminotransferase: bioA (LMD38_06475).
(4) 7,8-Diaminononanoate => Dethiobiotin. ATP + 7,8-Diaminononanoate + CO2 <=> ADP + Orthophosphate + Dethiobiotin (R03182, EC 6.3.3.3). Catalysed by dethiobiotin synthetase: bioD (LMD38_06480).
(5) Dethiobiotin => Biotin. Dethiobiotin + Sulfur donor + 2 S-Adenosyl-L-methionine + 2 e- + 2 H+ <=> Biotin + 2 L-Methionine + 2 5'-Deoxyadenosine (R01078, EC 2.8.1.6). Catalysed by biotin synthase: bioB (LMD38_06500).

Further reactions
8-Amino-7-(carboxyamino)nonanoate => Dethiobiotin. 8-Amino-7-(carboxyamino)nonanoate + ATP <=> Dethiobiotin + ADP + Orthophosphate (R12934, EC 6.3.3.3). Catalysed by dethiobiotin synthetase: bioD.
Biotin => Biotinyl-5'-AMP. ATP + Biotin <=> Diphosphate + Biotinyl-5'-AMP (R01074, EC 6.3.4.15). Catalysed by BirA family transcriptional regulator, biotin operon repressor / biotin---[acetyl-CoA-carboxylase] ligase: LMD38_18665.
Biotinyl-5'-AMP => Holo-[carboxylase]. Biotinyl-5'-AMP + Apo-[carboxylase] <=> AMP + Holo-[carboxylase] (R05145, EC 6.3.4.15). Catalysed by BirA family transcriptional regulator, biotin operon repressor / biotin---[acetyl-CoA-carboxylase] ligase: LMD38_18665.

Name of this pathway: Biotin metabolism - Bacillus pacificus
KEGG pathway bpac00780
Class: Metabolism > Metabolism of cofactors and vitamins

Modules complete in this genome
Biotin biosynthesis, pimeloyl-ACP/CoA => biotin (M00123)
Pimeloyl-ACP biosynthesis, BioC-BioH pathway, malonyl-ACP => pimeloyl-ACP (M00572)
